A KEGG organism pathway
Organism: Escherichia ruysiae (Prokaryotes > Bacteria > Enterobacteria > Escherichia)
Genes are placed on KEGG's reference pathway by orthology. The organism may not use every step.

Reaction sequence 1:
1. Chorismate <=> Isochorismate (R01717, EC 5.4.4.2). Catalysed by isochorismate synthase: entC (OSH18_06635); menaquinone-specific isochorismate synthase: menF (OSH18_19985).
2. Isochorismate => 2-Succinyl-5-enolpyruvyl-6-hydroxy-3-cyclohexene-1-carboxylate. Isochorismate + 2-Oxoglutarate <=> 2-Succinyl-5-enolpyruvyl-6-hydroxy-3-cyclohexene-1-carboxylate + CO2 (R08165, EC 2.2.1.9). Catalysed by 2-succinyl-5-enolpyruvyl-6-hydroxy-3-cyclohexene-1-carboxylate synthase: menD (OSH18_19990).
3. 2-Succinyl-5-enolpyruvyl-6-hydroxy-3-cyclohexene-1-carboxylate => (1R,6R)-6-Hydroxy-2-succinylcyclohexa-2,4-diene-1-carboxylate. 2-Succinyl-5-enolpyruvyl-6-hydroxy-3-cyclohexene-1-carboxylate <=> (1R,6R)-6-Hydroxy-2-succinylcyclohexa-2,4-diene-1-carboxylate + Pyruvate (R08166, EC 4.2.99.20). Catalysed by 2-succinyl-6-hydroxy-2,4-cyclohexadiene-1-carboxylate synthase: menH (OSH18_19995).
4. (1R,6R)-6-Hydroxy-2-succinylcyclohexa-2,4-diene-1-carboxylate => 2-Succinylbenzoate. 2-Succinylbenzoate + H2O <=> (1R,6R)-6-Hydroxy-2-succinylcyclohexa-2,4-diene-1-carboxylate (R04031, EC 4.2.1.113). Catalysed by o-succinylbenzoate synthase: menC (OSH18_20005).
5. 2-Succinylbenzoate => 2-Succinylbenzoyl-CoA. ATP + 2-Succinylbenzoate + CoA <=> AMP + Diphosphate + 2-Succinylbenzoyl-CoA (R04030, EC 6.2.1.26). Catalysed by o-succinylbenzoate---CoA ligase: menE (OSH18_20010).
6. 2-Succinylbenzoyl-CoA <=> 1,4-Dihydroxy-2-naphthoyl-CoA. 2-Succinylbenzoyl-CoA <=> 1,4-Dihydroxy-2-naphthoyl-CoA + H2O (R07263, EC 4.1.3.36). Catalysed by naphthoate synthase: menB (OSH18_20000).
7. 1,4-Dihydroxy-2-naphthoyl-CoA => 1,4-Dihydroxy-2-naphthoate. 1,4-Dihydroxy-2-naphthoyl-CoA + H2O <=> 1,4-Dihydroxy-2-naphthoate + CoA (R07262, EC 3.1.2.28). Catalysed by 1,4-dihydroxy-2-naphthoyl-CoA hydrolase: menI (OSH18_03160).
8. 1,4-Dihydroxy-2-naphthoate + all-trans-Polyprenyl diphosphate => Demethylmenaquinol. all-trans-Polyprenyl diphosphate + 1,4-Dihydroxy-2-naphthoate <=> Demethylmenaquinol + Diphosphate + CO2 (R10757, EC 2.5.1.74). Catalysed by 1,4-dihydroxy-2-naphthoate polyprenyltransferase: menA (OSH18_13950).
9. Demethylmenaquinol => Menaquinol. Demethylmenaquinol + S-Adenosyl-L-methionine <=> Menaquinol + S-Adenosyl-L-homocysteine (R09736, EC 2.1.1.163). Catalysed by demethylmenaquinone methyltransferase / 2-methoxy-6-polyprenyl-1,4-benzoquinol methylase: ubiE (OSH18_12455).

Reaction sequence 2:
1. Chorismate <=> 4-Hydroxybenzoate. 4-Hydroxybenzoate + Pyruvate <=> Chorismate (R01302, EC 4.1.3.40). Catalysed by chorismate lyase: ubiC (OSH18_14635).
2. 4-Hydroxybenzoate + all-trans-Polyprenyl diphosphate => 4-Hydroxy-3-polyprenylbenzoate. all-trans-Polyprenyl diphosphate + 4-Hydroxybenzoate <=> 4-Hydroxy-3-polyprenylbenzoate + Diphosphate (R05000, EC 2.5.1.39). Catalysed by 4-hydroxybenzoate polyprenyltransferase: ubiA (OSH18_14640).
3. 4-Hydroxy-3-polyprenylbenzoate => 2-Polyprenylphenol. 2-Polyprenylphenol + CO2 <=> 4-Hydroxy-3-polyprenylbenzoate (R04985, EC 4.1.1.98). Catalysed by 4-hydroxy-3-polyprenylbenzoate decarboxylase: ubiD (OSH18_12415); flavin prenyltransferase: ubiX (OSH18_19780).
4. 2-Polyprenylphenol => 2-Polyprenyl-6-hydroxyphenol. 2-Polyprenylphenol + NADPH + H+ + Oxygen <=> 2-Polyprenyl-6-hydroxyphenol + NADP+ + H2O (R08768, EC 1.14.13.240). Catalysed by 2-polyprenylphenol 6-hydroxylase: ubiI (OSH18_17275).
5. 2-Polyprenyl-6-hydroxyphenol => 2-Polyprenyl-6-methoxyphenol. 2-Polyprenyl-6-hydroxyphenol + S-Adenosyl-L-methionine <=> 2-Polyprenyl-6-methoxyphenol + S-Adenosyl-L-homocysteine (R08769, EC 2.1.1.222). Catalysed by 2-polyprenyl-6-hydroxyphenyl methylase / 3-demethylubiquinone-9 3-methyltransferase: OSH18_20150.
6. 2-Polyprenyl-6-methoxyphenol => 2-Methoxy-6-all-trans-polyprenyl-1,4-benzoquinol. 2-Polyprenyl-6-methoxyphenol + Oxygen <=> 2-Methoxy-6-all-trans-polyprenyl-1,4-benzoquinol + H2O (R12658, EC 1.14.13.-). Catalysed by 2-octaprenyl-6-methoxyphenol hydroxylase: ubiH (OSH18_17270).
7. 2-Methoxy-6-all-trans-polyprenyl-1,4-benzoquinol => 5-Methoxy-2-methyl-3-(all-trans-polyprenyl)benzene-1,4-diol. S-Adenosyl-L-methionine + 2-Methoxy-6-all-trans-polyprenyl-1,4-benzoquinol <=> S-Adenosyl-L-homocysteine + 5-Methoxy-2-methyl-3-(all-trans-polyprenyl)benzene-1,4-diol (R09737, EC 2.1.1.201). Catalysed by demethylmenaquinone methyltransferase / 2-methoxy-6-polyprenyl-1,4-benzoquinol methylase: ubiE.
8. 5-Methoxy-2-methyl-3-(all-trans-polyprenyl)benzene-1,4-diol => 3-Demethylubiquinol. 5-Methoxy-2-methyl-3-(all-trans-polyprenyl)benzene-1,4-diol + Reduced acceptor + Oxygen <=> 3-Demethylubiquinol + Acceptor + H2O (R12067, EC 1.14.99.60). Catalysed by 3-demethoxyubiquinol 3-hydroxylase: ubiF (OSH18_06345).
9. 3-Demethylubiquinol => Ubiquinol. S-Adenosyl-L-methionine + 3-Demethylubiquinol <=> S-Adenosyl-L-homocysteine + Ubiquinol (R12657, EC 2.1.1.64). Catalysed by 2-polyprenyl-6-hydroxyphenyl methylase / 3-demethylubiquinone-9 3-methyltransferase: OSH18_20150.

Further reactions:
* Phylloquinone => Phylloquinol. Phylloquinone + NADH + H+ <=> Phylloquinol + NAD+ (R03816, EC 1.6.5.2). Catalysed by NAD(P)H dehydrogenase (quinone): wrbA (OSH18_04660); NAD(P)H dehydrogenase (quinone): qorB (OSH18_15430).
* Links 2-Polyprenyl-3-methyl-6-methoxy-1,4-benzoquinone and 2-Polyprenyl-3-methyl-5-hydroxy-6-methoxy-1,4-benzoquinone. 2-Polyprenyl-3-methyl-6-methoxy-1,4-benzoquinone + Reduced acceptor + Oxygen <=> 2-Polyprenyl-3-methyl-5-hydroxy-6-methoxy-1,4-benzoquinone + Acceptor + H2O (R08775, EC 1.14.13.-). Catalysed by 3-demethoxyubiquinol 3-hydroxylase: ubiF.
* Menaquinone => Menaquinol. Menaquinone + H+ + NADH <=> Menaquinol + NAD+ (R02964, EC 1.6.5.2). Catalysed by NAD(P)H dehydrogenase (quinone): wrbA; NAD(P)H dehydrogenase (quinone): qorB.
* 2-Polyprenyl-6-methoxyphenol + Oxygen <=> 2-Polyprenyl-6-methoxy-1,4-benzoquinone + H2O (R08773, EC 1.14.13.-). Catalysed by 2-octaprenyl-6-methoxyphenol hydroxylase: ubiH.
* 2-Polyprenyl-6-methoxy-1,4-benzoquinone + S-Adenosyl-L-methionine <=> 2-Polyprenyl-3-methyl-6-methoxy-1,4-benzoquinone + S-Adenosyl-L-homocysteine (R08774). Catalysed by demethylmenaquinone methyltransferase / 2-methoxy-6-polyprenyl-1,4-benzoquinol methylase: ubiE.

Name of this pathway: Ubiquinone and other terpenoid-quinone biosynthesis - Escherichia ruysiae
KEGG pathway eruy00130
Class: Metabolism > Metabolism of cofactors and vitamins

Modules complete in this genome:
* Menaquinone biosynthesis, chorismate (+ polyprenyl-PP) => menaquinol (M00116)
* Ubiquinone biosynthesis, prokaryotes, chorismate (+ polyprenyl-PP) => ubiquinol (M00117)
* Ubiquinone biosynthesis, O2-independent, prokaryotes, chorismate (+ polyprenyl-PP) => ubiquinol (M00989)
